Malonyl-CoA biosynthesis in Streptomyces pratensis ATCC 33331

Class: Lipid metabolism. Proteins placed by automatic annotation (unreviewed entries).

Sub-pathway: malonyl-CoA from acetyl-CoA
Step 1 of 1: acetyl-CoA carboxytransferase (EC 2.1.3.15). Genes: Sfla_4403 (A0A8D3WNL1)
  N(6)-carboxybiotinyl-L-lysyl-[protein] + acetyl-CoA = N(6)-biotinyl-L-lysyl-[protein] + malonyl-CoA [RHEA:54728]
